Pyruvate oxidation in Kibdelosporangium phytohabitans KLBMP1111

Genome GCF_001302585.1 (Actinomycetota); 7 of 10 orthologous groups present.

- AcoB, Pyruvate/2-oxoglutarate/acetoin dehydrogenase complex, dehydrogenase (E1) component, beta subunit (COG0022; EC 1.2.4.1): AOZ06_RS09965 (WP_054289171.1, 326 aa), AOZ06_RS18690 (WP_054290583.1, 336 aa), AOZ06_RS36135 (WP_236951853.1, 698 aa), AOZ06_RS52400 (WP_054296212.1, 339 aa)
  N(6)-[(R)-lipoyl]-L-lysyl-[protein] + pyruvate + H(+) = N(6)-[(R)-S(8)-acetyldihydrolipoyl]-L-lysyl-[protein] + CO2
- AceF, Pyruvate/2-oxoglutarate dehydrogenase complex, dihydrolipoamide acyltransferase (E2) component (COG0508; EC 2.3.1.12): AOZ06_RS09970 (WP_054289172.1, 412 aa), AOZ06_RS13365 (WP_054289675.1, 595 aa), AOZ06_RS38675 (WP_218921848.1, 865 aa), AOZ06_RS47725 (WP_054295426.1, 1247 aa), AOZ06_RS52405 (WP_054296213.1, 453 aa)
  N(6)-[(R)-dihydrolipoyl]-L-lysyl-[protein] + acetyl-CoA = N(6)-[(R)-S(8)-acetyldihydrolipoyl]-L-lysyl-[protein] + CoA
- PorA, Pyruvate:ferredoxin oxidoreductase or related 2-oxoacid:ferredoxin oxidoreductase, alpha subunit (COG0674; EC 1.2.7.1): AOZ06_RS50175 (WP_054295837.1, 635 aa)
  2 oxidized [2Fe-2S]-[ferredoxin] + pyruvate + CoA = 2 reduced [2Fe-2S]-[ferredoxin] + acetyl-CoA + CO2 + H(+)
- PorB, Pyruvate:ferredoxin oxidoreductase or related 2-oxoacid:ferredoxin oxidoreductase, beta subunit (COG1013; EC 1.2.7.1): AOZ06_RS50180 (WP_054295838.1, 351 aa)
  2 oxidized [2Fe-2S]-[ferredoxin] + pyruvate + CoA = 2 reduced [2Fe-2S]-[ferredoxin] + acetyl-CoA + CO2 + H(+)
- PorG, Pyruvate:ferredoxin oxidoreductase or related 2-oxoacid:ferredoxin oxidoreductase, gamma subunit (COG1014; EC 1.2.7.1): AOZ06_RS34900 (WP_054293271.1, 1129 aa), AOZ06_RS50175 (WP_054295837.1, 635 aa)
  2 oxidized [2Fe-2S]-[ferredoxin] + pyruvate + CoA = 2 reduced [2Fe-2S]-[ferredoxin] + acetyl-CoA + CO2 + H(+)
- AcoA, TPP-dependent pyruvate or acetoin dehydrogenase subunit alpha (COG1071; EC 1.2.4.1): AOZ06_RS09960 (WP_063810005.1, 356 aa), AOZ06_RS18695 (WP_225954790.1, 330 aa), AOZ06_RS36135 (WP_236951853.1, 698 aa), AOZ06_RS52395 (WP_054296211.1, 402 aa)
  N(6)-[(R)-lipoyl]-L-lysyl-[protein] + pyruvate + H(+) = N(6)-[(R)-S(8)-acetyldihydrolipoyl]-L-lysyl-[protein] + CO2
- AceE, Pyruvate dehydrogenase complex, dehydrogenase (E1) component (COG2609; EC 1.2.4.1): AOZ06_RS13215 (WP_054289650.1, 919 aa)
  N(6)-[(R)-lipoyl]-L-lysyl-[protein] + pyruvate + H(+) = N(6)-[(R)-S(8)-acetyldihydrolipoyl]-L-lysyl-[protein] + CO2
Not found in this genome: PorD (COG1144), PflD (COG1882), PDC1 (COG3961)
